A KEGG organism pathway
Organism: Streptomyces atratus (Prokaryotes > Bacteria > Actinomycetota > Streptomyces)
The steps and any description are KEGG's general ones. This genome's genes are matched to them by orthology.
Only part of this genome's gene assignments is listed here.

Reactions:
- UDP-glucose => UDP-glucuronate. UDP-glucose + H2O + 2 NAD+ <=> UDP-glucuronate + 2 NADH + 2 H+ (R00286, EC 1.1.1.22). Catalysed by UDPglucose 6-dehydrogenase: C5746_16665.
- L-Gulonate <=> L-Gulono-1,4-lactone. L-Gulono-1,4-lactone + H2O <=> L-Gulonate (R02933, EC 3.1.1.17). Catalysed by gluconolactonase: C5746_38055.
- L-Ribulose 5-phosphate <=> D-Xylulose 5-phosphate (R05850, EC 5.1.3.4). Catalysed by L-ribulose-5-phosphate 4-epimerase: C5746_39290.
- L-Galactose => L-Galactono-1,4-lactone. L-Galactose + NAD+ <=> L-Galactono-1,4-lactone + NADH + H+ (R07675, EC 1.1.1.122). Catalysed by D-threo-aldose 1-dehydrogenase: C5746_00880, C5746_36855, C5746_42360.
- D-Glucuronolactone <=> D-Glucarate. D-Glucuronolactone + NAD+ + 2 H2O <=> D-Glucarate + NADH + H+ (R02957, EC 1.2.1.3). Catalysed by aldehyde dehydrogenase (NAD+): C5746_07770, C5746_09165, C5746_12870, C5746_18990, C5746_25845.
- D-Glucarate <=> 5-Dehydro-4-deoxy-D-glucarate. D-Glucarate <=> 5-Dehydro-4-deoxy-D-glucarate + H2O (R02752, EC 4.2.1.40). Catalysed by glucarate dehydratase: C5746_09075.
- 5-Dehydro-4-deoxy-D-glucarate <=> 2,5-Dioxopentanoate. 5-Dehydro-4-deoxy-D-glucarate <=> 2,5-Dioxopentanoate + H2O + CO2 (R02279, EC 4.2.1.41). Catalysed by 5-dehydro-4-deoxyglucarate dehydratase: C5746_10345.
- 2,5-Dioxopentanoate <=> 2-Oxoglutarate. 2,5-Dioxopentanoate + NADP+ + H2O <=> 2-Oxoglutarate + NADPH + H+ (R00264, EC 1.2.1.3). Catalysed by aldehyde dehydrogenase (NAD+): C5746_07770, C5746_09165, C5746_12870, C5746_18990, C5746_25845.
- D-Glucarate <=> 2-Dehydro-3-deoxy-D-glucarate. D-Glucarate <=> 2-Dehydro-3-deoxy-D-glucarate + H2O (R08056, EC 4.2.1.40). Catalysed by glucarate dehydratase: C5746_09075.
- D-Galacturonate => D-Galactaro-1,5-lactone. D-Galacturonate + NAD+ <=> D-Galactaro-1,5-lactone + NADH + H+ (R10841, EC 1.1.1.203). Catalysed by uronate dehydrogenase: C5746_10350, C5746_41815.

This pathway is Ascorbate and aldarate metabolism - Streptomyces atratus.
KEGG pathway sata00053
Class: Metabolism > Carbohydrate metabolism
